Carbohydrate-active enzymes of one genome, by CAZy family (locus or protein name [GenBank protein]).
Glycoside Hydrolases (GH) in 93 proteins; GlycosylTransferases (GT) in 38 proteins; Polysaccharide Lyases (PL) in 5 proteins; Carbohydrate Esterases (CE) in 6 proteins; Carbohydrate-Binding Modules (CBM) in 37 proteins

GH1
  GCM10025865_22720 (fragment) [BDZ42973.1]
  GCM10025865_21170 (BglB) [BDZ42818.1]
GH2
  GCM10025865_16040 [BDZ42305.1]
  GCM10025865_16290 (UidA) [BDZ42330.1]
  GCM10025865_12330 [BDZ41934.1]
  GCM10025865_16020 (fragment) [BDZ42303.1]
  GCM10025865_16010 (fragment) [BDZ42302.1]
  GCM10025865_12420 (Lacz_1) [BDZ41943.1]
GH3
  GCM10025865_17180 (fragment) [BDZ42419.1]
  GCM10025865_09080 [BDZ41609.1]
  GCM10025865_11440 (fragment) [BDZ41845.1]
  GCM10025865_20620 (fragment) [BDZ42763.1]
  GCM10025865_11790 (BglX) [BDZ41880.1]
  GCM10025865_09040 (fragment) [BDZ41605.1]
  GCM10025865_07580 [BDZ41459.1]
  GCM10025865_09030 (fragment) [BDZ41604.1]
  GCM10025865_20630 (fragment) [BDZ42764.1]
GH4
  GCM10025865_15670 [BDZ42268.1]
  GCM10025865_14100 (fragment) [BDZ42111.1]
GH9+CBM2
  GCM10025865_23720 [BDZ43073.1]
GH10
  GCM10025865_30220 [BDZ43723.1]
GH13
  GCM10025865_25350 (fragment) [BDZ43236.1]
  GCM10025865_22930 (fragment) [BDZ42994.1]
  GCM10025865_25340 [BDZ43235.1]
  GCM10025865_27040 (fragment) [BDZ43405.1]
  GCM10025865_17430 (fragment) [BDZ42444.1]
  GCM10025865_03580 [BDZ41059.1]
  GCM10025865_27060 [BDZ43407.1]
  GCM10025865_22940 (fragment) [BDZ42995.1]
  GCM10025865_22910 (fragment) [BDZ42992.1]
  GCM10025865_27070 (fragment) [BDZ43408.1]
  GCM10025865_20900 (fragment) [BDZ42791.1]
  GCM10025865_22960 [BDZ42997.1]
  GCM10025865_20890 (fragment) [BDZ42790.1]
  GCM10025865_22920 (fragment) [BDZ42993.1]
  GCM10025865_25410 [BDZ43242.1]
GH15
  GCM10025865_28580 [BDZ43559.1]
  GCM10025865_19480 [BDZ42649.1]
  GCM10025865_20690 [BDZ42770.1]
GH18
  GCM10025865_17920 (fragment) [BDZ42493.1]
  GCM10025865_10880 (fragment) [BDZ41789.1]
GH18+CBM5
  GCM10025865_10870 (fragment) [BDZ41788.1]
GH18+CBM5+CBM5
  GCM10025865_10890 (fragment) [BDZ41790.1]
GH20
  GCM10025865_20000 (fragment) [BDZ42701.1]
GH28
  GCM10025865_15980 (fragment) [BDZ42299.1]
  GCM10025865_15990 (fragment) [BDZ42300.1]
GH30
  GCM10025865_12730 (fragment) [BDZ41974.1]
GH30+CBM13
  GCM10025865_12720 (fragment) [BDZ41973.1]
GH30+CBM32
  GCM10025865_11400 [BDZ41841.1]
GH31
  GCM10025865_30160 [BDZ43717.1]
  GCM10025865_25420 [BDZ43243.1]
GH35
  GCM10025865_14790 (Lacz_2) [BDZ42180.1]
GH36
  GCM10025865_14820 (GalA) [BDZ42183.1]
GH42
  GCM10025865_10940 (fragment) [BDZ41795.1]
  GCM10025865_07260 (fragment) [BDZ41427.1]
  GCM10025865_10950 (fragment) [BDZ41796.1]
  GCM10025865_10960 [BDZ41797.1]
  GCM10025865_14800 [BDZ42181.1]
GH43
  GCM10025865_14940 [BDZ42195.1]
GH43+CBM5
  GCM10025865_12020 [BDZ41903.1]
GH51
  GCM10025865_07080 (fragment) [BDZ41409.1]
  GCM10025865_07090 [BDZ41410.1]
GH53+CBM5+CBM5
  GCM10025865_07280 (fragment) [BDZ41429.1]
GH55
  GCM10025865_23640 [BDZ43065.1]
GH59
  GCM10025865_13090 [BDZ42010.1]
GH71
  GCM10025865_20470 [BDZ42748.1]
GH77
  GCM10025865_00410 (fragment) [BDZ40742.1]
GH81
  GCM10025865_18090 (fragment) [BDZ42510.1]
GH87
  GCM10025865_15000 (fragment) [BDZ42201.1]
  GCM10025865_11510 [BDZ41852.1]
GH87+CBM2
  GCM10025865_20980 (fragment) [BDZ42799.1]
GH94
  GCM10025865_08990 (fragment) [BDZ41600.1]
  GCM10025865_09000 (fragment) [BDZ41601.1]
GH117
  GCM10025865_12360 [BDZ41937.1]
GH154
  GCM10025865_07720 [BDZ41473.1]
GH159
  GCM10025865_06710 (fragment) [BDZ41372.1]
  GCM10025865_06720 (fragment) [BDZ41373.1]
GHnc
  GCM10025865_20130 [BDZ42714.1]
GT2
  GCM10025865_16410 (fragment) [BDZ42342.1]
  GCM10025865_17800 (fragment) [BDZ42481.1]
  GCM10025865_18070 [BDZ42508.1]
  GCM10025865_21400 (fragment) [BDZ42841.1]
  GCM10025865_21800 [BDZ42881.1]
  GCM10025865_21490 [BDZ42850.1]
  GCM10025865_16400 (fragment) [BDZ42341.1]
  GCM10025865_10400 [BDZ41741.1]
  GCM10025865_21410 [BDZ42842.1]
  GCM10025865_21580 [BDZ42859.1]
  GCM10025865_21080 (fragment) [BDZ42809.1]
  GCM10025865_21390 (fragment) [BDZ42840.1]
  GCM10025865_20290 (fragment) [BDZ42730.1]
  GCM10025865_21090 (fragment) [BDZ42810.1]
  GCM10025865_20280 (fragment) [BDZ42729.1]
GT4
  GCM10025865_30350 [BDZ43736.1]
  GCM10025865_20410 (fragment) [BDZ42742.1]
  GCM10025865_21630 [BDZ42864.1]
  GCM10025865_21740 [BDZ42875.1]
  GCM10025865_17950 [BDZ42496.1]
  GCM10025865_20390 [BDZ42740.1]
  GCM10025865_04010 (fragment) [BDZ41102.1]
  GCM10025865_17940 [BDZ42495.1]
  GCM10025865_20420 (fragment) [BDZ42743.1]
  GCM10025865_19150 [BDZ42616.1]
  GCM10025865_27640 (fragment) [BDZ43465.1]
  GCM10025865_27650 (fragment) [BDZ43466.1]
GT20
  GCM10025865_19380 (fragment) [BDZ42639.1]
  GCM10025865_19370 (fragment) [BDZ42638.1]
GT28
  GCM10025865_31370 [BDZ43838.1]
GT35
  GCM10025865_09330 (GlgP) (fragment) [BDZ41634.1]
GT39
  GCM10025865_20010 [BDZ42702.1]
GT51
  GCM10025865_18520 [BDZ42553.1]
  GCM10025865_13270 [BDZ42028.1]
GT119
  GCM10025865_13900 [BDZ42091.1]
GTnc
  GCM10025865_21640 (fragment) [BDZ42865.1]
  GCM10025865_01930 [BDZ40894.1]
  GCM10025865_12130 (fragment) [BDZ41914.1]
PL9
  GCM10025865_17900 (fragment) [BDZ42491.1]
PL17
  GCM10025865_12650 [BDZ41966.1]
PL33
  GCM10025865_07740 [BDZ41475.1]
PLnc
  GCM10025865_12640 (fragment) [BDZ41965.1]
CE4
  GCM10025865_27120 [BDZ43413.1]
CE7
  GCM10025865_06730 [BDZ41374.1]
  GCM10025865_11570 [BDZ41858.1]
CE9
  GCM10025865_22700 [BDZ42971.1]
CE12+PL11+CBM5+CBM5
  GCM10025865_06830 [BDZ41384.1]
CE14
  GCM10025865_20830 (McA) [BDZ42784.1]
CBM4+CBM4
  GCM10025865_23730 [BDZ43074.1]
CBM5
  GCM10025865_06490 [BDZ41350.1]
CBM5+GH18
  GCM10025865_10860 (fragment) [BDZ41787.1]
CBM6+CBM91+CBM91
  GCM10025865_23180 [BDZ43019.1]
CBM22+CBM22+GH10
  GCM10025865_17110 [BDZ42412.1]
CBM32
  GCM10025865_06520 [BDZ41353.1]
  GCM10025865_03780 (fragment) [BDZ41079.1]
CBM32+CBM32+CBM32+CBM35+GH87
  GCM10025865_15010 (fragment) [BDZ42202.1]
CBM32+CBM32+CBM32+GH87
  GCM10025865_03790 (fragment) [BDZ41080.1]
CBM32+CBM32+GH158+CBM32
  GCM10025865_06510 [BDZ41352.1]
CBM32+CBM32+GH55
  GCM10025865_06530 [BDZ41354.1]
CBM32+GH158+CBM32+CBM32+GH55+CBM32+GH55
  GCM10025865_06480 (fragment) [BDZ41349.1]
CBM35
  GCM10025865_20960 [BDZ42797.1]
CBM35+CBM35+CBM35+CBM35+GH87
  GCM10025865_20950 [BDZ42796.1]
CBM35+GH87
  GCM10025865_20970 (fragment) [BDZ42798.1]
CBM48
  GCM10025865_22970 [BDZ42998.1]
CBM48+GH13
  GCM10025865_27050 (fragment) [BDZ43406.1]
  GCM10025865_22890 (GlgB) [BDZ42990.1]
  GCM10025865_03570 [BDZ41058.1]
  GCM10025865_27080 (fragment) [BDZ43409.1]
CBM50
  GCM10025865_31650 [BDZ43866.1]
  GCM10025865_22140 [BDZ42915.1]
CBM61+GH53
  GCM10025865_07270 (fragment) [BDZ41428.1]
CBM107
  GCM10025865_17880 [BDZ42489.1]
CBMnc+CBM9
  GCM10025865_17100 (fragment) [BDZ42411.1]

The entry described above is Paraoerskovia sediminicola NBRC 108565.